Tricarboxylic acid cycle in Salinihabitans flavidus

Class: Carbohydrate metabolism. Proteins placed by automatic annotation (unreviewed entries).

Sub-pathway: isocitrate from oxaloacetate
Step 1 of 2: citrate synthase (unknown stereospecificity) (EC 2.3.3.16); citrate (Si)-synthase (EC 2.3.3.1). Genes: SAMN04490248_11731 (A0A1H8TWT5)
  oxaloacetate + acetyl-CoA + H2O = citrate + CoA + H(+) [RHEA:16845]
Step 2 of 2: aconitate hydratase (EC 4.2.1.3); 2-methylisocitrate dehydratase (EC 4.2.1.99). Genes: SAMN04490248_10961 (A0A1H8RNK6)
  citrate = D-threo-isocitrate [RHEA:10336]
  (2S,3R)-3-hydroxybutane-1,2,3-tricarboxylate = 2-methyl-cis-aconitate + H2O [RHEA:17941]

Sub-pathway: succinate from succinyl-CoA (ligase route)
Step 1 of 1: succinate--CoA ligase (ADP-forming) (EC 6.2.1.5); succinate--CoA ligase (GDP-forming) (EC 6.2.1.4). Genes: sucD (SAMN04490248_1296, A0A1H8VHN5)
  succinate + ATP + CoA = succinyl-CoA + ADP + phosphate [RHEA:17661]
  GTP + succinate + CoA = succinyl-CoA + GDP + phosphate [RHEA:22120]
Step 1 of 1: succinate--CoA ligase (ADP-forming) (EC 6.2.1.5); succinate--CoA ligase (GDP-forming) (EC 6.2.1.4); malate--CoA ligase (EC 6.2.1.9). Genes: sucC (SAMN04490248_1297, A0A1H8VG92)
  succinate + ATP + CoA = succinyl-CoA + ADP + phosphate [RHEA:17661]
  GTP + succinate + CoA = succinyl-CoA + GDP + phosphate [RHEA:22120]
  (S)-malate + ATP + CoA = (S)-malyl-CoA + ADP + phosphate [RHEA:26193]

Sub-pathway: fumarate from succinate (eukaryal route)
Step 1 of 1: succinate dehydrogenase (EC 1.3.5.1). Genes: SAMN04490248_12917 (A0A1H8VGR5), SAMN04490248_12919 (A0A1H8VH48)
  a quinone + succinate = fumarate + a quinol [RHEA:40523]

Sub-pathway: (S)-malate from fumarate
Step 1 of 1: fumarate hydratase (EC 4.2.1.2). Genes: fumC (SAMN04490248_11511, A0A1H8TCH2)
  (S)-malate = fumarate + H2O [RHEA:12460]
